MapMan bin: RNA processing > RNA 3'-end processing > mRNA polyadenylation > Cleavage Factor I (CF-Im) complex
Species: Vanilla planifolia
Database: MapMan bin assignment (PLAZA 5.0)
Identifier: 16.3.1.4
Parent bin: RNA processing > RNA 3'-end processing > mRNA polyadenylation
Child terms with annotated genes: RNA processing > RNA 3'-end processing > mRNA polyadenylation > Cleavage Factor I (CF-Im) complex > component CPFS5/CFIm25 (1); RNA processing > RNA 3'-end processing > mRNA polyadenylation > Cleavage Factor I (CF-Im) complex > component CPFS6/CFIm68 (1)

RNA processing > RNA 3'-end processing > mRNA polyadenylation > Cleavage Factor I (CF-Im) complex > component CPFS5/CFIm25 (1):
HPP92_025723

RNA processing > RNA 3'-end processing > mRNA polyadenylation > Cleavage Factor I (CF-Im) complex > component CPFS6/CFIm68 (1):
HPP92_017967
